Glutathione metabolism in Paenibacillus lycopersici

Class: Sulfur metabolism. Proteins placed by automatic annotation (unreviewed entries).

Member: glutathione gamma-glutamate hydrolase (EC 3.4.19.13); gamma-glutamyltransferase (EC 2.3.2.2). Genes: ggt (GXP70_15645, A0A6C0FWZ9)
  an S-substituted glutathione + H2O = an S-substituted L-cysteinylglycine + L-glutamate [RHEA:59468]
  an N-terminal (5-L-glutamyl)-[peptide] + an alpha-amino acid = 5-L-glutamyl amino acid + an N-terminal L-alpha-aminoacyl-[peptide] [RHEA:23904]
  glutathione + H2O = L-cysteinylglycine + L-glutamate [RHEA:28807]
